One subsystem of EMBL GEMs Rosenbergiella nectarea 8N4, a genome-scale metabolic model of Rosenbergiella nectarea 8N4: 16 reactions and 16 genes.
The model file names no subsystems; reactions are grouped by the subsystem or pathway that their identifiers have in BiGG, VMH, KEGG or MetaCyc, so a group may be only a fragment of its pathway.

1. Dihydroxy-acid dehydratase (2,3-dihydroxy-3-methylbutanoate), EC 4.2.1.9
   (R)-2,3-Dihydroxy-3-methylbutanoate → 3-Methyl-2-oxobutanoate + H2O  (cytosol)
   Genes: WP_092676489.1

2. 2-isopropylmalate synthase, EC 2.3.3.13
   3-Methyl-2-oxobutanoate + Acetyl-CoA + H2O → 3-Carboxy-3-hydroxy-4-methylpentanoate + CoA + H+  (cytosol)
   Genes: WP_092672131.1

3. 2-isopropylmalate hydratase, EC 4.2.1.33
   2-Isopropylmaleate + H2O ⇌ 3-Carboxy-3-hydroxy-4-methylpentanoate  (cytosol)
   Genes: WP_092672123.1 and WP_092672126.1

4. Valine transaminase, EC 2.6.1.6
   2-Oxoglutarate + L-Valine ⇌ 3-Methyl-2-oxobutanoate + L-Glutamate  (cytosol)
   Genes: WP_092676486.1

5. Valine-pyruvate aminotransferase, EC 2.6.1.66
   3-Methyl-2-oxobutanoate + L-Alanine → Pyruvate + L-Valine  (cytosol)
   Genes: WP_048911819.1

6. 2-aceto-2-hydroxybutanoate synthase, EC 2.2.1.6
   2-Oxobutanoate + H+ + Pyruvate → (S)-2-Aceto-2-hydroxybutanoate + CO2  (cytosol)
   Genes: WP_092676860.1 or (WP_092672134.1 and WP_092672137.1) or (WP_092676480.1 and WP_092676483.1)

7. Ketol-acid reductoisomerase (2-Acetolactate), EC 1.1.1.86
   (S)-2-Aceto-2-hydroxybutanoate + H+ + NADPH ⇌ (R)-2,3-Dihydroxy-3-methylpentanoate + NADP+  (cytosol)
   Genes: WP_092676495.1

8. Dihydroxy-acid dehydratase (2,3-dihydroxy-3-methylpentanoate), EC 4.2.1.9
   (R)-2,3-Dihydroxy-3-methylpentanoate → (S)-3-Methyl-2-oxopentanoate + H2O  (cytosol)
   Genes: WP_092676489.1

9. Isoleucine transaminase, EC 2.6.1.42
   2-Oxoglutarate + L-Isoleucine ⇌ (S)-3-Methyl-2-oxopentanoate + L-Glutamate  (cytosol)
   Genes: WP_092676486.1

10. Leucine transaminase (irreversible), EC 2.6.1.67
   4-Methyl-2-oxopentanoate + L-Glutamate → 2-Oxoglutarate + L-Leucine  (cytosol)
   Genes: WP_092676486.1 or WP_092678314.1

11. Acetolactate synthase, EC 2.2.1.6
   H+ + 2 Pyruvate → (S)-2-Acetolactate + CO2  (cytosol)
   Genes: WP_092676860.1 or (WP_092672134.1 and WP_092672137.1) or (WP_092676480.1 and WP_092676483.1)

12. Ketol-acid reductoisomerase (2,3-dihydroxy-3-methylbutanoate), EC 1.1.1.86
   (R)-2,3-Dihydroxy-3-methylbutanoate + NADP+ ⇌ (S)-2-Acetolactate + H+ + NADPH  (cytosol)
   Genes: WP_092676495.1

13. 3-isopropylmalate dehydrogenase, EC 1.1.1.85
   3-Carboxy-2-hydroxy-4-methylpentanoate + NAD+ → 3-Carboxy-4-methyl-2-oxopentanoate + H+ + NADH  (cytosol)
   Genes: WP_092672129.1

14. 2-Oxo-4-methyl-3-carboxypentanoate decarboxylation, EC 1.1.1.85
   3-Carboxy-4-methyl-2-oxopentanoate + H+ → 4-Methyl-2-oxopentanoate + CO2  (cytosol)
   Genes: WP_092672129.1 (can also be spontaneous)

15. 3-isopropylmalate dehydratase, EC 4.2.1.33
   3-Carboxy-2-hydroxy-4-methylpentanoate ⇌ 2-Isopropylmaleate + H2O  (cytosol)
   Genes: WP_092672123.1 and WP_092672126.1

16. L-threonine deaminase, EC 4.3.1.19
   L-Threonine → 2-Oxobutanoate + Ammonium  (cytosol)
   Genes: WP_092675219.1 or WP_092676492.1

Subsystem: Valine, leucine, and isoleucine metabolism